glycerol-3-phosphate shuttle

Organism: Prunus avium
Source: SweetcherryCyc enzyme list, placed on PMN pathways by enzyme name (computationally predicted pathway/genome database)

Steps:
1. glycerone phosphate + NADH + H+ => sn-glycerol 3-phosphate + NAD+ (EC 1.1.1.8; 1.1.1.8-RXN)
   enzyme: glycerol 3-phosphate dehydrogenase, encoded by PAV_SC0000040.1_G880.1.MK, PAV_SC0000096.1_G310.1.MK, PAV_SC0001582.1_G360.1.MK, PAV_CO4037595.1_G010.1.MK, PAV_SC0000507.1_G080.1.MK
   enzyme: Glycerol-3-phosphate dehydrogenase, encoded by PAV_SC0002968.1_G180.1.MK
   follows step 2
2. an electron-transfer quinone + sn-glycerol 3-phosphate [in] => an electron-transfer quinol + glycerone phosphate [in] (EC 1.1.5.3; RXN-15745; location: inner membrane (sensu Gram-negative Bacteria))
   no enzyme is linked to this step in the database

Genes (6): GPDHP, GPDHC1, GLY1, PAV_CO4037595.1_G010.1.MK, PAV_SC0000507.1_G080.1.MK, SDP6

Identifier: PWY-6118
Synonyms: G3P shuttle; glycerol-3-P shuttle
Pathway class: Other
Linked pathways: glycerone phosphate -> glycolysis I (from glucose 6-phosphate)
Evidence in the reference record: computational, experimental
References: PMID 2719977

Summary (from the reference record of this pathway):
The rates of oxidation and reduction of NAD and NADH must be balanced for the continuation of both catabolism and anabolism. NADH, produced in the cytosol during glycolysis, need to be oxidized to NAD+. The net NADH oxidation process in the cell occurs primarily via mitochondrial respiration. However, NADH cannot traverse the inner mitochondrial membrane [PMID 16661409]. Therefore, cytosolic reducing equivalents must be transferred to the mitochondria through metabolite shuttles that operate between the two compartments. One such shuttle is the glycerol-3-phosphate shuttle (G3P shuttle). This shuttle involves the combined actions of a cytoplasmic glycerol-3-phosphate dehydrogenase (NAD+) (EC 1.1.1.8) and a FAD-dependent mitochondrial glycerol-3-phosphate dehydrogenase (EC 1.1.5.3). The cytosolic enzyme consumes NADH during the conversion of dihydroxyacetone phosphate to sn-glycerol-3-phosphate, which can pass through the permeable mitochondrial outer membrane. sn-glycerol-3-phosphate is then reoxidized to dihydroxyacetone phosphate at the outer surface of the inner mitochondrial membrane by the mitochondrial FAD-dependent enzyme, which donates the electrons to the mitochondrial quinone pool. The dihydroxyacetone phosphate is subsequently channeled back to the cytosol. The shuttle operates in yeast, animals and plants [PMID 16415206].
